A KEGG organism pathway
Organism: Halorientalis sp. IM1011 (Prokaryotes > Archaea > Methanobacteriota > Halorientalis)
Projected from a reference pathway through KEGG orthologs, so not all of it need apply to this organism.

Genes
  BV210_13045: preprotein translocase subunit SecY [K03076]
  BV210_11125: hypothetical protein [K03072]
  BV210_11120: preprotein translocase subunit SecF [K03074]
  BV210_07845: signal recognition particle protein [K03106; EC 3.6.5.4]
  ffs (BV210_15110): signal recognition particle sRNA [K01983]
  BV210_07850: signal recognition particle-docking protein FtsY [K03110]
  BV210_03845: protein translocase SEC61 complex subunit gamma [K07342]
  BV210_16845: signal recognition particle protein Srp19 [K03105]
  BV210_03790: arsenic-transporting ATPase [K01551; EC 7.3.2.7, 7.3.-.-]
  BV210_17320: arsenic-transporting ATPase [K01551; EC 7.3.2.7, 7.3.-.-]
  BV210_17525: ATPase [K01551; EC 7.3.2.7, 7.3.-.-]
  BV210_00680: Sec-independent protein translocase TatA [K03116]
  BV210_09775: hypothetical protein [K03118]
  BV210_09780: preprotein translocase subunit TatC [K03118]
  BV210_08655: S26 family signal peptidase [K13280; EC 3.4.21.89]

Name of this pathway: Protein export - Halorientalis sp. IM1011
KEGG pathway hali03060
Class: Genetic Information Processing > Folding, sorting and degradation
